16S rRNA modification in Vulcanisaeta distributa DSM 14429

Genome GCF_000148385.1 (Crenarchaeota); 7 of 16 orthologous groups present.

- RsmA, 16S rRNA A1518 and A1519 N6-dimethyltransferase RsmA/KsgA/DIM1 (COG0030; EC 2.1.1.182): VDIS_RS12100 (WP_013337548.1, 276 aa)
- RsmB, 16S rRNA C967 or C1407 C5-methylase, RsmB/RsmF family (COG0144; EC 2.1.1.176): VDIS_RS10410 (WP_245522512.1, 400 aa)
- RsmC, 16S rRNA G1207 or 23S rRNA G1835 methylase RsmC/RlmG (COG2813; EC 2.1.1.172;EC 2.1.1.174): VDIS_RS07505 (WP_013336635.1, 198 aa)
- IMP4, rRNA maturation protein Rpf1 (COG2136): VDIS_RS04685 (WP_013336065.1, 191 aa)
- Nop10, rRNA maturation protein Nop10 (COG2260): VDIS_RS10160 (WP_013337159.1, 76 aa)
- Tsr3, rRNA processing protein Tsr3, pseudoU aminocarboxypropyltransferase (COG2042; EC 2.5.1.-): VDIS_RS02045 (WP_013335544.1, 185 aa)
- GAR1, rRNA processing protein Gar1 (COG3277): VDIS_RS03715 (WP_013335872.1, 92 aa)
Not found in this genome: RsmD (COG0742), RsmE (COG1385), RsmG (COG0357), RmsH (COG0275), RsmI (COG0313), RimM (COG0806), RsuA (COG1187), YbeY (COG0319), RlmE (COG0293)
